One subsystem of Aeromonas_bestiarum_S23_bc23__testmultiplegenomes_RAST_fbamodel_SEED_model (TheMEMOLab/SalmonMicrobialGenomeAtlas_SMGA), a genome-scale metabolic model of Aeromonas bestiarum: 11 reactions and 14 genes.
The model file names no subsystems; reactions are grouped by the subsystem or pathway that their identifiers have in BiGG, VMH, KEGG or MetaCyc, so a group may be only a fragment of its pathway.

1. 2 3 Dihydroxy 3 methylpentanoate NADP plus oxidoreductase isomerizing, EC 1.1.1.86
   NADP + 2,3-Dihydroxy-3-methylvalerate <-> NADPH + H+ + (R)-3-Hydroxy-3-methyl-2-oxopentanoate  (cytosol_0)
   Genes: Aeromonas_bestiarum_S23_bc23__testmultiplegenomes.RAST.CDS.3603

2. L-Valine:pyruvate aminotransferase, EC 2.6.1.66
   Pyruvate + L-Valine <-> L-Alanine + 3-Methyl-2-oxobutanoate  (cytosol_0)
   Genes: Aeromonas_bestiarum_S23_bc23__testmultiplegenomes.RAST.CDS.3662

3. acetyl CoA 3 methyl 2 oxobutanoate C acetyltransferase thioester hydrolysing carboxymethyl forming, EC 2.3.3.13, 4.1.3.12
   H2O + Acetyl-CoA + 3-Methyl-2-oxobutanoate -> CoA + H+ + 2-Isopropylmalate  (cytosol_0)
   Genes: Aeromonas_bestiarum_S23_bc23__testmultiplegenomes.RAST.CDS.866 or Aeromonas_bestiarum_S23_bc23__testmultiplegenomes.RAST.CDS.2837

4. 2-Isopropylmalate hydro-lyase, EC 4.2.1.33
   2-Isopropylmalate <-> H2O + 2-Isopropylmaleate  (cytosol_0)
   Genes: Aeromonas_bestiarum_S23_bc23__testmultiplegenomes.RAST.CDS.2840 or (Aeromonas_bestiarum_S23_bc23__testmultiplegenomes.RAST.CDS.2839 and Aeromonas_bestiarum_S23_bc23__testmultiplegenomes.RAST.CDS.2840) or Aeromonas_bestiarum_S23_bc23__testmultiplegenomes.RAST.CDS.2839

5. 3-Isopropylmalate hydro-lyase, EC 4.2.1.33
   3-Isopropylmalate <-> H2O + 2-Isopropylmaleate  (cytosol_0)
   Genes: Aeromonas_bestiarum_S23_bc23__testmultiplegenomes.RAST.CDS.2840 or (Aeromonas_bestiarum_S23_bc23__testmultiplegenomes.RAST.CDS.2840 and Aeromonas_bestiarum_S23_bc23__testmultiplegenomes.RAST.CDS.2839) or Aeromonas_bestiarum_S23_bc23__testmultiplegenomes.RAST.CDS.2839

6. 3-Isopropylmalate:NAD+ oxidoreductase, EC 1.1.1.85
   NAD + 3-Isopropylmalate <-> NADH + H+ + 2-isopropyl-3-oxosuccinate  (cytosol_0)
   Genes: Aeromonas_bestiarum_S23_bc23__testmultiplegenomes.RAST.CDS.2838

7. 2-Oxo-4-methyl-3-carboxypentanoate decarboxylation
   H+ + 2-isopropyl-3-oxosuccinate -> CO2 + 4MOP  (cytosol_0)
   Genes: unknown gene

8. 2 3 Dihydroxy 3 methylpentanoate hydro lyase, EC 4.2.1.9
   2,3-Dihydroxy-3-methylvalerate -> H2O + 3MOP  (cytosol_0)
   Genes: Aeromonas_bestiarum_S23_bc23__testmultiplegenomes.RAST.CDS.3832

9. 2R 3S 3 methylmalate NAD plus oxidoreductase, EC 1.1.1.85
   NADH + CO2 + 2-Oxobutyrate <-> NAD + D-erythro-3-Methylmalate  (cytosol_0)
   Genes: Aeromonas_bestiarum_S23_bc23__testmultiplegenomes.RAST.CDS.2838

10. 2 3 Dihydroxy 3 methylbutanoate NADP plus oxidoreductase isomerizing, EC 1.1.1.86
   NADP + 2,3-Dihydroxy-isovalerate <-> NADPH + H+ + 2-Oxo-3-hydroxyisovalerate  (cytosol_0)
   Genes: Aeromonas_bestiarum_S23_bc23__testmultiplegenomes.RAST.CDS.3603

11. pyruvate 2 oxobutanoate acetaldehydetransferase decarboxylating, EC 2.2.1.6
   Pyruvate + H+ + 2-Oxobutyrate -> CO2 + 2-Aceto-2-hydroxybutanoate  (cytosol_0)
   Genes: (Aeromonas_bestiarum_S23_bc23__testmultiplegenomes.RAST.CDS.2550 or Aeromonas_bestiarum_S23_bc23__testmultiplegenomes.RAST.CDS.2549) or (Aeromonas_bestiarum_S23_bc23__testmultiplegenomes.RAST.CDS.2831 or Aeromonas_bestiarum_S23_bc23__testmultiplegenomes.RAST.CDS.3829) or (Aeromonas_bestiarum_S23_bc23__testmultiplegenomes.RAST.CDS.2829 or Aeromonas_bestiarum_S23_bc23__testmultiplegenomes.RAST.CDS.3830)

Genes: Aeromonas_bestiarum_S23_bc23__testmultiplegenomes.RAST.CDS.866, Aeromonas_bestiarum_S23_bc23__testmultiplegenomes.RAST.CDS.2837, Aeromonas_bestiarum_S23_bc23__testmultiplegenomes.RAST.CDS.3603, Aeromonas_bestiarum_S23_bc23__testmultiplegenomes.RAST.CDS.3662, Aeromonas_bestiarum_S23_bc23__testmultiplegenomes.RAST.CDS.2840, Aeromonas_bestiarum_S23_bc23__testmultiplegenomes.RAST.CDS.2839, Aeromonas_bestiarum_S23_bc23__testmultiplegenomes.RAST.CDS.2838, Aeromonas_bestiarum_S23_bc23__testmultiplegenomes.RAST.CDS.3832, Aeromonas_bestiarum_S23_bc23__testmultiplegenomes.RAST.CDS.2550, Aeromonas_bestiarum_S23_bc23__testmultiplegenomes.RAST.CDS.2549, Aeromonas_bestiarum_S23_bc23__testmultiplegenomes.RAST.CDS.2831, Aeromonas_bestiarum_S23_bc23__testmultiplegenomes.RAST.CDS.3829, Aeromonas_bestiarum_S23_bc23__testmultiplegenomes.RAST.CDS.2829, Aeromonas_bestiarum_S23_bc23__testmultiplegenomes.RAST.CDS.3830

Subsystem: Valine, leucine and isoleucine biosynthesis